Myo-inositol degradation into D-glucuronate in Bondarzewia mesenterica

Class: Polyol metabolism. Proteins placed by automatic annotation (unreviewed entries).

Other members. Genes: EW146_g3661 (A0A4S4LX54)
